Phytoene biosynthesis in Aspergillus minisclerotigenes

Class: Carotenoid biosynthesis. Proteins placed by automatic annotation (unreviewed entries).

Sub-pathway: all-trans-phytoene from geranylgeranyl diphosphate
Step 1 of 1: 15-cis-phytoene synthase (EC 2.5.1.32); lycopene beta-cyclase (EC 5.5.1.19). Genes: BDV30DRAFT_250828 (A0A5N6JGI5)
  2 (2E,6E,10E)-geranylgeranyl diphosphate = 15-cis-phytoene + 2 diphosphate [RHEA:34475]
  gamma-carotene = all-trans-beta-carotene [RHEA:32239]
  all-trans-lycopene = gamma-carotene [RHEA:32219]
